# Pantothenate and CoA biosynthesis - Temnothorax longispinosus
KEGG pathway tln00770
Organism: Temnothorax longispinosus (Eukaryotes > Animals > Insects > Hymenoptera)
Genes are placed on KEGG's reference pathway by orthology. The organism may not use every step.
Only part of this genome's gene assignments is listed here.
Class: Metabolism > Metabolism of cofactors and vitamins

## Coenzyme A biosynthesis, pantothenate => CoA (module M00120, complete in this genome)
1) Pantothenate => D-4'-Phosphopantothenate. ATP + Pantothenate <=> ADP + D-4'-Phosphopantothenate (R03018, EC 2.7.1.33). Catalysed by type II pantothenate kinase: Fbl (139825239).
2) D-4'-Phosphopantothenate => (R)-4'-Phosphopantothenoyl-L-cysteine. ATP + D-4'-Phosphopantothenate + L-Cysteine <=> AMP + Diphosphate + (R)-4'-Phosphopantothenoyl-L-cysteine (R04230, EC 6.3.2.51). Catalysed by phosphopantothenate---cysteine ligase (ATP): Ppcs (139821105).
3) (R)-4'-Phosphopantothenoyl-L-cysteine => Pantetheine 4'-phosphate. (R)-4'-Phosphopantothenoyl-L-cysteine <=> Pantetheine 4'-phosphate + CO2 (R03269, EC 4.1.1.36). Catalysed by phosphopantothenoylcysteine decarboxylase: Ppcdc (139819848).
4) Pantetheine 4'-phosphate <=> Dephospho-CoA. ATP + Pantetheine 4'-phosphate <=> Diphosphate + Dephospho-CoA (R03035, EC 2.7.7.3). Catalysed by phosphopantetheine adenylyltransferase / dephospho-CoA kinase: Ppat-dpck (139809509).
5) Dephospho-CoA => CoA. ATP + Dephospho-CoA <=> ADP + CoA (R00130, EC 2.7.1.24). Catalysed by phosphopantetheine adenylyltransferase / dephospho-CoA kinase: Ppat-dpck.

## Pyrimidine degradation, uracil => beta-alanine, thymine => 3-aminoisobutanoate (module M00046, complete in this genome)
1) Uracil <=> 5,6-Dihydrouracil. 5,6-Dihydrouracil + NADP+ <=> Uracil + NADPH + H+ (R00978, EC 1.3.1.2). Catalysed by dihydropyrimidine dehydrogenase (NADP+): Su(r) (139820735).
2) 5,6-Dihydrouracil => 3-Ureidopropionate. 5,6-Dihydrouracil + H2O <=> 3-Ureidopropionate (R02269, EC 3.5.2.2). Catalysed by dihydropyrimidinase: Crmp (139817591).
3) 3-Ureidopropionate => beta-Alanine. 3-Ureidopropionate + H2O <=> beta-Alanine + CO2 + Ammonia (R00905, EC 3.5.1.6). Catalysed by beta-ureidopropionase: Pyd3 (139811215).
4) New starting compound: Thymine => (R)-5,6-Dihydrothymine. (R)-5,6-Dihydrothymine + NADP+ <=> Thymine + NADPH + H+ (R01415, EC 1.3.1.2). Catalysed by dihydropyrimidine dehydrogenase (NADP+): Su(r).
5) (R)-5,6-Dihydrothymine => (R)-3-Ureidoisobutyrate. (R)-5,6-Dihydrothymine + H2O <=> (R)-3-Ureidoisobutyrate (R03055, EC 3.5.2.2). Catalysed by dihydropyrimidinase: Crmp.
6) (R)-3-Ureidoisobutyrate => (R)-3-Amino-2-methylpropanoate. (R)-3-Ureidoisobutyrate + H2O <=> (R)-3-Amino-2-methylpropanoate + CO2 + Ammonia (R04666, EC 3.5.1.6). Catalysed by beta-ureidopropionase: Pyd3.

## Further reactions
L-Valine <=> 3-Methyl-2-oxobutanoic acid. L-Valine + 2-Oxoglutarate <=> 3-Methyl-2-oxobutanoic acid + L-Glutamate (R01214, EC 2.6.1.42). Catalysed by branched-chain amino acid aminotransferase: Bcat (139814554).
L-Aspartate => beta-Alanine. L-Aspartate <=> beta-Alanine + CO2 (R00489, EC 4.1.1.11). Catalysed by sulfinoalanine decarboxylase / aspartate 1-decarboxylase: 139821980.
3-Aminopropanal => beta-Alanine. 3-Aminopropanal + NAD+ + H2O <=> beta-Alanine + NADH + H+ (R00904, EC 1.2.1.3). Catalysed by aldehyde dehydrogenase (NAD+): 139810902, Aldh (139814083).
CoA + Apo-[acyl-carrier protein] => Acyl-carrier protein + Adenosine 3',5'-bisphosphate. CoA + Apo-[acyl-carrier protein] <=> Adenosine 3',5'-bisphosphate + Acyl-carrier protein (R01625, EC 2.7.8.-). Catalysed by 4'-phosphopantetheinyl transferase: 139813984.
Pantetheine => Pantetheine 4'-phosphate. ATP + Pantetheine <=> ADP + Pantetheine 4'-phosphate (R02971, EC 2.7.1.33). Catalysed by type II pantothenate kinase: Fbl.
N-((R)-Pantothenoyl)-L-cysteine => (R)-4'-Phosphopantothenoyl-L-cysteine. ATP + N-((R)-Pantothenoyl)-L-cysteine <=> ADP + (R)-4'-Phosphopantothenoyl-L-cysteine (R04391, EC 2.7.1.33). Catalysed by type II pantothenate kinase: Fbl.

## Modules complete in this genome
Pyrimidine degradation, uracil => beta-alanine, thymine => 3-aminoisobutanoate (M00046)
Coenzyme A biosynthesis, pantothenate => CoA (M00120)
